Cobalamin transport and metabolism - Corynebacterium pelargi
KEGG pathway cpeg04980
Organism: Corynebacterium pelargi (Prokaryotes > Bacteria > Actinomycetota > Corynebacterium)
The steps and any description are KEGG's general ones. This genome's genes are matched to them by orthology.
Class: Organismal Systems > Digestive system

Interactions and regulation (reference wiring, genes placed by orthology):
* Key: -> activation, -| inhibition, => induced expression, =| repressed expression, --- binding, -+- dissociation, ..> indirect effect, -/- lost interaction, ... state change.
* CPELA_02285 [MMAB] -> Cob(II)alamin (binding/association)
* Cobamide coenzyme -> mutA/mutB
* Cobamide coenzyme --- CPELA_05470 [MMAA]
* CPELA_05470 [MMAA] --- mutA/mutB

Genes:
* CPELA_02285: Cob(I)yrinic acid a,c-diamide adenosyltransferase [K00798; EC 2.5.1.17]
* CPELA_05470: putative GTPase [K07588; EC 3.6.5.-]
* mutA (CPELA_05460): Methylmalonyl-CoA mutase small subunit [K01847; EC 5.4.99.2]
* mutB (CPELA_05465): Methylmalonyl-CoA mutase large subunit [K01847; EC 5.4.99.2]
* metH (CPELA_05520): Methionine synthase [K00548; EC 2.1.1.13]
